Alternate Carbon Metabolism in Gracilibacillus lacisalsi DSM 19029
Subsystem of EMBL GEMs Gracilibacillus lacisalsi DSM 19029, a genome-scale metabolic model of Gracilibacillus lacisalsi DSM 19029. It holds 97 reactions and 94 genes.
The model file names no subsystems; reactions are grouped by the subsystem or pathway that their identifiers have in BiGG, VMH, KEGG or MetaCyc, so a group may be only a fragment of its pathway.

1. 2-dehydro-D-gluconate reductase (NADH)
   H+ + NADH + 2-Dehydro-D-gluconate → D-Gluconate + NAD+  (cytosol)
   Genes: WP_018934059.1

2. 5-dehydro-D-gluconate reductase, EC 1.1.1.69
   5-Dehydro-D-gluconate + H+ + NADPH ⇌ D-Gluconate + NADP+  (cytosol)
   Genes: WP_018931244.1

3. Gluconokinase, EC 2.7.1.12
   ATP + D-Gluconate → 6-Phospho-D-gluconate + ADP + H+  (cytosol)
   Genes: WP_018934114.1

4. 2-dehydro-D-gluconate reductase (NADPH), EC 1.1.1.215
   H+ + NADPH + 2-Dehydro-D-gluconate → D-Gluconate + NADP+  (cytosol)
   Genes: WP_018934059.1

5. N-acetylmuramate 6-phosphate hydrolase, EC 4.2.1.126
   N-acetylmuramate 6-phosphate + H2O → N-Acetyl-D-glucosamine 6-phosphate + D-Lactate  (cytosol)
   Genes: WP_018933910.1

6. N-acetylglucosamine-6-phosphate deacetylase, EC 3.5.1.25
   N-Acetyl-D-glucosamine 6-phosphate + H2O → Acetate + D-Glucosamine 6-phosphate  (cytosol)
   Genes: WP_018931896.1 or WP_018933913.1

7. Glucosamine-6-phosphate deaminase, EC 3.5.99.6
   D-Glucosamine 6-phosphate + H2O → D-Fructose 6-phosphate + Ammonium  (cytosol)
   Genes: WP_018933912.1

8. D-fructose 6-phosphate phosphatase
   D-Fructose 6-phosphate + H2O → D-Fructose + Phosphate  (cytosol)
   Genes: WP_018931718.1 or WP_018932579.1

9. Hexokinase (D-fructose:ATP), EC 2.7.1.4
   ATP + D-Fructose → ADP + D-Fructose 6-phosphate + H+  (cytosol)
   Genes: WP_018931268.1

10. Mannitol-1-phosphate 5-dehydrogenase, EC 1.1.1.17
   D-Mannitol 1-phosphate + NAD+ ⇌ D-Fructose 6-phosphate + H+ + NADH  (cytosol)
   Genes: WP_026287298.1

11. Mannose-6-phosphate isomerase, EC 5.3.1.8
   D-Mannose 6-phosphate ⇌ D-Fructose 6-phosphate  (cytosol)
   Genes: WP_018930682.1 or WP_018934396.1

12. Sorbitol-6-phosphate dehydrogenase, EC 1.1.1.140
   NAD+ + D-Sorbitol 6-phosphate ⇌ D-Fructose 6-phosphate + H+ + NADH  (cytosol)
   Genes: WP_018933971.1

13. Xylose isomerase, EC 5.3.1.5
   D-Glucose ⇌ D-Fructose  (cytosol)
   Genes: WP_018931128.1

14. N-acetylmannosamine 6-phosphate epimerase, EC 5.1.3.9
   N-Acetyl-D-mannosamine 6-phosphate ⇌ N-Acetyl-D-glucosamine 6-phosphate  (cytosol)

15. Adenosine hydrolase, EC 3.2.2.8
   Adenosine + H2O → Adenine + D-Ribose  (cytosol)
   Genes: WP_018932980.1

16. Ribokinase, EC 2.7.1.15
   ATP + D-Ribose → ADP + H+ + Alpha-D-Ribose 5-phosphate  (cytosol)
   Genes: WP_018932308.1

17. Phosphopentomutase, EC 5.4.2, 5.4.2.2, 5.4.2.7
   Alpha-D-Ribose 1-phosphate ⇌ Alpha-D-Ribose 5-phosphate  (cytosol)
   Genes: WP_018931623.1 or WP_026287322.1

18. Ribose 5-phosphate phosphatase
   H2O + Alpha-D-Ribose 5-phosphate → Phosphate + D-Ribose  (cytosol)
   Genes: WP_018931718.1 or WP_018932579.1

19. Alcohol dehydrogenase (glycerol), EC 1.1.1.72
   D-Glyceraldehyde + H+ + NADH ⇌ Glycerol + NAD+  (cytosol)
   Genes: WP_018930563.1

20. Glycerol kinase, EC 2.7.1.30
   ATP + Glycerol → ADP + Glycerol 3-phosphate + H+  (cytosol)
   Genes: WP_018931153.1

21. Glycerol-3-phosphatase, EC 3.1.3.21
   Glycerol 3-phosphate + H2O → Glycerol + Phosphate  (cytosol)
   Genes: WP_018931718.1 or WP_018932579.1

22. Alcohol dehydrogenase (butanol), EC 1.1.1, 1.1.1.-
   NAD+ + Butanol ⇌ Butanal + H+ + NADH  (cytosol)
   Genes: WP_018930563.1

23. Aldehyde dehydrogenase (butanal, NAD)
   Butanal + H2O + NAD+ → Butyrate (n-C4:0) + 2 H+ + NADH  (cytosol)
   Genes: WP_018933209.1

24. Aldehyde dehydrogenase (propanal, NADP)
   H2O + NADP+ + Propanal → 2 H+ + NADPH + Propionate (n-C3:0)  (cytosol)
   Genes: WP_018931965.1

25. Acetate-CoA ligase (ADP-forming), EC 6.2.1.13
   ATP + CoA + Propionate (n-C3:0) → ADP + Phosphate + Propanoyl-CoA  (cytosol)
   Genes: WP_018932464.1

26. 2-methylcitrate synthase, EC 2.3.3.5
   H2O + Oxaloacetate + Propanoyl-CoA → 2-Methylcitrate + CoA + H+  (cytosol)

27. 2-methylcitrate dehydratase, EC 4.2.1.79
   2-Methylcitrate → Cis-2-Methylaconitate + H2O  (cytosol)

28. 2-methylisocitrate dehydratase, EC 4.2.1.99
   Cis-2-Methylaconitate + H2O ⇌ Methylisocitrate  (cytosol)
   Genes: WP_018934034.1

29. Methylisocitrate lyase, EC 4.1.3.30
   Methylisocitrate ⇌ Pyruvate + Succinate  (cytosol)

30. 3-oxoacid CoA-transferase (Succinyl-CoA: 3-methylbutanoate)
   Succinyl-CoA + 3-Methylbutanoic acid ⇌ Succinate + Isovaleryl-CoA  (cytosol)

31. 4-methyl-2-oxopentaoate dehydrogenase (ferredoxin)
   4-Methyl-2-oxopentanoate + CoA + Ferredoxin (oxidized form 4:2) ⇌ CO2 + H+ + Isovaleryl-CoA + Ferredoxin (reduced form 4:2)  (cytosol)

32. 3-methyl-2-oxopentanoate dehydrogenase (ferredoxin)
   (S)-3-Methyl-2-oxopentanoate + CoA + Ferredoxin (oxidized form 4:2) ⇌ CO2 + H+ + 2-Methylbutanoyl-CoA + Ferredoxin (reduced form 4:2)  (cytosol)

33. Phosphate acetyltransferase, EC 2.3.1.8
   Phosphate + Propanoyl-CoA → CoA + Propanoyl phosphate  (cytosol)
   Genes: WP_018933508.1

34. Propionate kinase, EC 2.7.2.15
   ADP + Propanoyl phosphate ⇌ ATP + Propionate (n-C3:0)  (cytosol)
   Genes: WP_026287360.1

35. Allantoate amidohydrolase, EC 3.5.3.9
   Allantoate + 2 H+ + 2 H2O → CO2 + 2 Ammonium + (-)-Ureidoglycolate  (cytosol)
   Genes: WP_018931869.1

36. Altronate hydrolase, EC 4.2.1.7
   D-Altronate → 2-Dehydro-3-deoxy-D-gluconate + H2O  (cytosol)

37. 2-dehydro-3-deoxygluconokinase, EC 2.7.1.45
   2-Dehydro-3-deoxy-D-gluconate + ATP → 2-Dehydro-3-deoxy-D-gluconate 6-phosphate + ADP + H+  (cytosol)
   Genes: WP_018930431.1 or WP_018931133.1 or WP_018933931.1

38. N-acetyl-D-mannosamine kinase, EC 2.7.1.60
   N-Acetyl-D-mannosamine + ATP → N-Acetyl-D-mannosamine 6-phosphate + ADP + H+  (cytosol)
   Genes: WP_018930973.1

39. L-fucose isomerase, EC 5.3.1.3
   D Arabinose ⇌ D-Ribulose  (cytosol)
   Genes: WP_018931834.1 or WP_018934480.1

40. L-arabinose isomerase, EC 5.3.1.4
   L-Arabinose ⇌ L-Ribulose  (cytosol)
   Genes: WP_018931768.1

41. L-ribulokinase (L-ribulose), EC 2.7.1.16
   ATP + L-Ribulose → ADP + H+ + L-Ribulose 5-phosphate  (cytosol)
   Genes: WP_018931780.1

42. L-ribulose-phosphate 4-epimerase, EC 5.1.3.4
   L-Ribulose 5-phosphate ⇌ D-Xylulose 5-phosphate  (cytosol)
   Genes: WP_018931769.1 or WP_018931836.1

43. Arginine deiminase, EC 3.5.3.6
   L-Arginine + H2O → L-Citrulline + Ammonium  (cytosol)
   Genes: WP_018932563.1

44. 3,5-cyclic-nucleotide phosphodiesterase
   H2O + Cyclic diguanosine monophosphate → H+ + 5-Phosphoguanylyl(3->5)guanosine  (cytosol)
   Genes: WP_018930439.1 or WP_018930641.1 or WP_018930711.1 or WP_018930845.1 or WP_018932504.1 or WP_018932541.1 or WP_018933123.1 or WP_018933641.1 or WP_018933832.1

45. Cytidine hydrolase, EC 3.2.2.8
   Cytidine + H2O → Cytosine + D-Ribose  (cytosol)
   Genes: WP_018932307.1 or WP_018932980.1 or WP_033404953.1

46. Deoxyribokinase, EC 2.7.1.15
   ATP + Deoxyribose → 2-Deoxy-D-ribose 5-phosphate + ADP + H+  (cytosol)
   Genes: WP_018932308.1

47. Deoxyribose-phosphate aldolase, EC 4.1.2.4
   2-Deoxy-D-ribose 5-phosphate → Acetaldehyde + Glyceraldehyde 3-phosphate  (cytosol)
   Genes: WP_026287321.1

48. Aldehyde dehydrogenase (acetaldehyde, NAD), EC 1.2.1.5
   Acetaldehyde + H2O + NAD+ → Acetate + 2 H+ + NADH  (cytosol)
   Genes: WP_018931965.1 or WP_018932328.1 or WP_018933209.1

49. Aldehyde dehydrogenase (acetaldehyde, NADP), EC 1.2.1.5
   Acetaldehyde + H2O + NADP+ → Acetate + 2 H+ + NADPH  (cytosol)
   Genes: WP_018931965.1

50. Tagatose-bisphosphate aldolase, EC 4.1.2.40
   D-Tagatose 1,6-biphosphate ⇌ Dihydroxyacetone phosphate + Glyceraldehyde 3-phosphate  (cytosol)

51. Alkaline phosphatase, EC 3.1.3.2
   Dihydroxyacetone phosphate + H2O → Dihydroxyacetone + Phosphate  (cytosol)
   Genes: WP_018932959.1

52. L-fuculose 1-phosphate aldolase, EC 4.1.2.17
   L-Fuculose 1-phosphate ⇌ Dihydroxyacetone phosphate + L-Lactaldehyde  (cytosol)

53. Rhamnulose-1-phosphate aldolase, EC 4.1.2.19
   L-Rhamnulose 1-phosphate ⇌ Dihydroxyacetone phosphate + L-Lactaldehyde  (cytosol)

54. Lactaldehyde dehydrogenase, EC 1.2.1.22
   H2O + L-Lactaldehyde + NAD+ → 2 H+ + L-Lactate + NADH  (cytosol)
   Genes: WP_018931965.1 or WP_018933209.1

55. Lacaldehyde reductase (S-propane-1,2-diol forming), EC 1.1.1.77
   H+ + L-Lactaldehyde + NADH ⇌ (S)-Propane-1,2-diol + NAD+  (cytosol)
   Genes: WP_018930563.1

56. Phosphopentomutase 2 (deoxyribose), EC 5.4.2.7
   2-Deoxy-D-ribose 1-phosphate ⇌ 2-Deoxy-D-ribose 5-phosphate  (cytosol)
   Genes: WP_018931623.1 or WP_026287322.1

57. Fatty acid oxidation (Butanoyl-CoA )
   Butanoyl-CoA + FAD + H2O + NAD+ → Acetoacetyl-CoA + FADH2 + H+ + NADH  (cytosol)

58. L-fucose isomerase, EC 5.3.1.3
   L-Fucose ⇌ L-fuculose  (cytosol)
   Genes: WP_018931834.1

59. L-fuculokinase, EC 2.7.1.51
   ATP + L-fuculose → ADP + L-Fuculose 1-phosphate + H+  (cytosol)

60. Beta-fructofuranosidase, EC 3.2.1.26
   H2O + Sucrose 6-phosphate → D-Fructose + D-Glucose 6-phosphate  (cytosol)
   Genes: WP_018931269.1

61. Phosphoglucomutase, EC 5.4.2.5
   D-Glucose 1-phosphate ⇌ D-Glucose 6-phosphate  (cytosol)
   Genes: WP_018932301.1

62. Fructose-1-phosphate kinase, EC 2.7.1.56
   ATP + D-Fructose 1-phosphate → ADP + D-Fructose 1,6-bisphosphate + H+  (cytosol)
   Genes: WP_018931843.1

63. D-galactose 1-phosphatase, EC 3.1.3.94
   Alpha-D-Galactose 1-phosphate + H2O → D-Galactose + Phosphate  (periplasm)
   Genes: WP_018930660.1

64. A-galactosidase (melibiose), EC 3.2.1.22
   H2O + Melibiose → D-Galactose + D-Glucose  (cytosol)
   Genes: WP_018931194.1 or WP_018932192.1 or WP_018933448.1 or WP_018933903.1 or WP_018933909.1

65. Galactokinase, EC 2.7.1.6
   ATP + D-Galactose ⇌ ADP + Alpha-D-Galactose 1-phosphate + H+  (cytosol)
   Genes: WP_018930661.1 or WP_018931679.1

66. UDPglucose--hexose-1-phosphate uridylyltransferase, EC 2.7.7.12
   Alpha-D-Galactose 1-phosphate + UDPglucose ⇌ D-Glucose 1-phosphate + UDPgalactose  (cytosol)

67. UDPglucose 4-epimerase, EC 5.1.3.2
   UDPglucose ⇌ UDPgalactose  (cytosol)
   Genes: WP_018931020.1 or WP_018931034.1 or WP_018931681.1 or WP_018931701.1 or WP_026287224.1

68. Glucuronate isomerase (D-glucuronate), EC 5.3.1.12
   D-Glucuronate ⇌ D-Fructuronate  (cytosol)
   Genes: WP_018931734.1

69. Mannonate oxidoreductase, EC 1.1.1.57
   D-Mannonate + NAD+ ⇌ D-Fructuronate + H+ + NADH  (cytosol)

70. Glucuronate isomerase (D-galacturonate), EC 5.3.1.12
   D-Galacturonate ⇌ D-Tagaturonate  (cytosol)
   Genes: WP_018931734.1

71. Tagaturonate reductase, EC 1.1.1.58
   D-Altronate + NAD+ ⇌ H+ + NADH + D-Tagaturonate  (cytosol)

72. Hydroxypyruvate reductase (NADH), EC 1.1.1.81
   H+ + Hydroxypyruvate + NADH → (R)-Glycerate + NAD+  (cytosol)
   Genes: WP_018930561.1 or WP_018932948.1 or WP_018934059.1

73. Tartronate semialdehyde reductase, EC 1.1.1.60
   2-Hydroxy-3-oxopropanoate + H+ + NADH ⇌ (R)-Glycerate + NAD+  (cytosol)
   Genes: WP_018930559.1

74. Hydroxypyruvate reductase (NADPH), EC 1.1.1.81
   H+ + Hydroxypyruvate + NADPH → (R)-Glycerate + NADP+  (cytosol)
   Genes: WP_018932948.1 or WP_018934059.1

75. Ketoinositol reductase
   Myo-Inositol + NADP+ ⇌ H+ + NADPH + 2-Inosose  (cytosol)
   Genes: WP_018930457.1 or WP_018931095.1

76. B-galactosidase, EC 3.2.1.23
   H2O + Lactose → D-Galactose + D-Glucose  (cytosol)
   Genes: WP_018931687.1 or WP_018931692.1 or WP_026287330.1

77. Maltodextrin glucosidase (maltoheptaose), EC 3.2.1.20
   H2O + Maltoheptaose → D-Glucose + Maltohexaose  (cytosol)
   Genes: WP_018931934.1 or WP_018932192.1 or WP_018933909.1

78. Maltodextrin glucosidase (maltohexaose), EC 3.2.1.20
   H2O + Maltohexaose → D-Glucose + Maltopentaose  (cytosol)
   Genes: WP_018931934.1 or WP_018932192.1 or WP_018933909.1

79. Maltodextrin glucosidase (maltopentaose), EC 3.2.1.74
   H2O + Maltopentaose → D-Glucose + Maltotetraose  (cytosol)
   Genes: WP_018931934.1 or WP_018932192.1 or WP_018933909.1

80. Maltodextrin glucosidase (maltotetraose)
   H2O + Maltotetraose → D-Glucose + Maltotriose  (cytosol)
   Genes: WP_018931934.1 or WP_018932192.1 or WP_018933909.1

81. Maltodextrin glucosidase (maltotriose), EC 3.2.1.20
   H2O + Maltotriose → D-Glucose + Maltose  (cytosol)
   Genes: WP_018931934.1 or WP_018932192.1 or WP_018933909.1

82. D-mannonate hydrolyase, EC 4.2.1.8
   D-Mannonate → 2-Dehydro-3-deoxy-D-gluconate + H2O  (cytosol)
   Genes: WP_018931135.1

83. Phosphofructokinase, EC 2.7.1.56
   ATP + D-Tagatose 6-phosphate → ADP + H+ + D-Tagatose 1,6-biphosphate  (cytosol)
   Genes: WP_018933537.1

84. Phosphoglycolate phosphatase, EC 3.1.3.18
   2-Phosphoglycolate + H2O → Glycolate + Phosphate  (cytosol)
   Genes: WP_018930582.1 or WP_018930633.1 or WP_018930971.1 or WP_018931025.1 or WP_018933397.1 or WP_026287226.1

85. Phosphomannomutase, EC 5.4.2.8
   D-Mannose 1-phosphate ⇌ D-Mannose 6-phosphate  (cytosol)
   Genes: WP_018933494.1

86. Mannose 6-phosphate phosphatase
   H2O + D-Mannose 6-phosphate → D-Mannose + Phosphate  (cytosol)
   Genes: WP_018931718.1 or WP_018932524.1 or WP_018932579.1

87. Hexokinase (D-mannose:ATP), EC 2.7.1.7
   ATP + D-Mannose → ADP + H+ + D-Mannose 6-phosphate  (cytosol)

88. L-rhamnose isomerase, EC 5.3.1.14
   L-Rhamnose ⇌ L-Rhamnulose  (cytosol)
   Genes: WP_018933972.1

89. Rhamnulokinase, EC 2.7.1.5
   ATP + L-Rhamnulose → ADP + H+ + L-Rhamnulose 1-phosphate  (cytosol)
   Genes: WP_018931835.1 or WP_018933973.1

90. Sucrose hydrolyzing enzyme, EC 3.2.1.48
   H2O + Sucrose → D-Fructose + D-Glucose  (cytosol)
   Genes: WP_018931934.1

91. Trehalose-6-phosphate hydrolase, EC 3.2.1.93
   H2O + Alpha,alpha'-Trehalose 6-phosphate → D-Glucose 6-phosphate + D-Glucose  (cytosol)
   Genes: WP_018931799.1

92. Alpha,alpha-trehalase, EC 3.2.1.28
   H2O + Trehalose → 2 D-Glucose  (cytosol)

93. Uridine hydrolase, EC 3.2.2.3
   H2O + Uridine → D-Ribose + Uracil  (cytosol)
   Genes: WP_018932307.1 or WP_018932980.1 or WP_033404953.1

94. Xylose isomerase, EC 5.3.1.5
   D-Xylose ⇌ D-Xylulose  (cytosol)
   Genes: WP_018931128.1

95. Xylulokinase, EC 2.7.1.17
   ATP + D-Xylulose → ADP + H+ + D-Xylulose 5-phosphate  (cytosol)
   Genes: WP_018931127.1

96. L-xylulokinase, EC 2.7.1.53
   ATP + L-Xylulose → ADP + H+ + L-Xylulose 5-phosphate  (cytosol)

97. L-xylulose 5-phosphate 3-epimerase, EC 5.1.3.22
   L-Xylulose 5-phosphate → L-Ribulose 5-phosphate  (cytosol)
   Genes: WP_018931769.1

Genes: WP_018934059.1, WP_018931244.1, WP_018932464.1, WP_018933910.1, WP_018932980.1, WP_018931896.1, WP_018933913.1, WP_018930563.1, WP_018931965.1, WP_018932328.1, WP_018933209.1, WP_018932959.1, WP_018931869.1, WP_018930973.1, WP_018931834.1, WP_018934480.1, WP_018931768.1, WP_018932563.1, WP_018930439.1, WP_018930641.1, WP_018930711.1, WP_018930845.1, WP_018932504.1, WP_018932541.1, WP_018933123.1, WP_018933641.1, WP_018933832.1, WP_018932307.1, WP_033404953.1, WP_018930431.1, WP_018931133.1, WP_018933931.1, WP_018932308.1, WP_026287321.1, WP_018931718.1, WP_018932579.1, WP_018931269.1, WP_018931843.1, WP_018933912.1, WP_018930660.1, WP_018930661.1, WP_018931679.1, WP_018931194.1, WP_018932192.1, WP_018933448.1, WP_018933903.1, WP_018933909.1, WP_018931153.1, WP_018934114.1, WP_018931734.1, WP_018931268.1, WP_018930561.1, WP_018932948.1, WP_018930457.1, WP_018931095.1, WP_018931687.1, WP_018931692.1, WP_026287330.1, WP_026287298.1, WP_018930682.1, WP_018934396.1, WP_018934034.1, WP_018931934.1, WP_018932524.1, WP_018931135.1, WP_018933537.1, WP_018930582.1, WP_018930633.1, WP_018930971.1, WP_018931025.1, WP_018933397.1, WP_026287226.1, WP_018932301.1, WP_018933494.1, WP_026287360.1, WP_018931623.1, WP_026287322.1, WP_018933508.1, WP_018931780.1, WP_018931769.1, WP_018931836.1, WP_018933972.1, WP_018931835.1, WP_018933973.1, WP_018933971.1, WP_018931799.1, WP_018930559.1, WP_018931020.1, WP_018931034.1, WP_018931681.1, WP_018931701.1, WP_026287224.1, WP_018931128.1, WP_018931127.1